Metabolic network rhea_BUCAI of Buchnera aphidicola subsp. Acyrthosiphon pisum (strain APS) (Acyrthosiphon pisum symbiotic bacterium): one group of reactions.

- flavodoxin--NADP(+) reductase: reduced [flavodoxin] + NADP(+) <=> oxidized [flavodoxin] + NADPH [generic compartment 1]. Genes: BU581

Group: Oxidoreductases: acting on reduced flavodoxin as donor (EC 1.19)
